Riboflavin metabolism - Bartonella taylorii
KEGG pathway btay00740
Organism: Bartonella taylorii (Prokaryotes > Bacteria > Alphaproteobacteria > Bartonella)
The steps and any description are KEGG's general ones. This genome's genes are matched to them by orthology.
Class: Metabolism > Metabolism of cofactors and vitamins

Riboflavin biosynthesis, plants and bacteria, GTP => riboflavin/FMN/FAD (module M00125, partly present)
1) GTP => 2,5-Diamino-6-(5-phospho-D-ribosylamino)pyrimidin-4(3H)-one. GTP + 4 H2O <=> Formate + 2,5-Diamino-6-(5-phospho-D-ribosylamino)pyrimidin-4(3H)-one + 2 Orthophosphate (R00425, EC 3.5.4.25). Catalysed by 3,4-dihydroxy 2-butanone 4-phosphate synthase / GTP cyclohydrolase II: ribB (LAJ60_08045).
2) 2,5-Diamino-6-(5-phospho-D-ribosylamino)pyrimidin-4(3H)-one => 5-Amino-6-(5'-phosphoribosylamino)uracil. 2,5-Diamino-6-(5-phospho-D-ribosylamino)pyrimidin-4(3H)-one + H2O <=> 5-Amino-6-(5'-phosphoribosylamino)uracil + Ammonia (R03459, EC 3.5.4.26). Catalysed by diaminohydroxyphosphoribosylaminopyrimidine deaminase / 5-amino-6-(5-phosphoribosylamino)uracil reductase: ribD (LAJ60_01675).
3) 5-Amino-6-(5'-phosphoribosylamino)uracil => 5-Amino-6-(5'-phospho-D-ribitylamino)uracil. 5-Amino-6-(5'-phospho-D-ribitylamino)uracil + NADP+ <=> 5-Amino-6-(5'-phosphoribosylamino)uracil + NADPH + H+ (R03458, EC 1.1.1.193). Catalysed by diaminohydroxyphosphoribosylaminopyrimidine deaminase / 5-amino-6-(5-phosphoribosylamino)uracil reductase: ribD.
4) 5-Amino-6-(5'-phospho-D-ribitylamino)uracil => 5-Amino-6-(1-D-ribitylamino)uracil. Reaction R07280. No gene is listed for this step.
5) New starting compound: D-Ribulose 5-phosphate => L-3,4-Dihydroxybutan-2-one 4-phosphate. D-Ribulose 5-phosphate <=> L-3,4-Dihydroxybutan-2-one 4-phosphate + Formate (R07281, EC 4.1.99.12). Catalysed by 3,4-dihydroxy 2-butanone 4-phosphate synthase / GTP cyclohydrolase II: ribB.
6) 5-Amino-6-(1-D-ribitylamino)uracil + L-3,4-Dihydroxybutan-2-one 4-phosphate => 6,7-Dimethyl-8-(D-ribityl)lumazine. 5-Amino-6-(1-D-ribitylamino)uracil + L-3,4-Dihydroxybutan-2-one 4-phosphate <=> 6,7-Dimethyl-8-(D-ribityl)lumazine + 2 H2O + Orthophosphate (R04457, EC 2.5.1.78). Catalysed by 6,7-dimethyl-8-ribityllumazine synthase: LAJ60_01665.
7) 6,7-Dimethyl-8-(D-ribityl)lumazine => Riboflavin. 2 6,7-Dimethyl-8-(D-ribityl)lumazine <=> Riboflavin + 5-Amino-6-(1-D-ribitylamino)uracil (R00066, EC 2.5.1.9). Catalysed by riboflavin synthase: LAJ60_01670.
8) Riboflavin => FMN. ATP + Riboflavin <=> ADP + FMN (R00549, EC 2.7.1.26). Catalysed by riboflavin kinase / FMN adenylyltransferase: LAJ60_04000.
9) FMN => FAD. ATP + FMN <=> Diphosphate + FAD (R00161, EC 2.7.7.2). Catalysed by riboflavin kinase / FMN adenylyltransferase: LAJ60_04000.
